# Lipoic acid metabolism - Desulfitobacterium hafniense DCB-2
KEGG pathway dhd00785
Organism: Desulfitobacterium hafniense DCB-2 (Prokaryotes > Bacteria > Clostridia > Desulfitobacterium)
The steps and any description are KEGG's general ones. This genome's genes are matched to them by orthology.
Class: Metabolism > Metabolism of cofactors and vitamins

Glycine cleavage system (module M00621, complete in this genome)
1) Glycine + Lipoylprotein <=> [Protein]-S8-aminomethyldihydrolipoyllysine + CO2 (R03425, EC 1.4.4.2). Catalysed by glycine cleavage system P protein (glycine dehydrogenase) subunit 1: Dhaf_4037; glycine cleavage system P protein (glycine dehydrogenase) subunit 2: Dhaf_4036.
2) [Protein]-S8-aminomethyldihydrolipoyllysine + Tetrahydrofolate <=> Dihydrolipoylprotein + 5,10-Methylenetetrahydrofolate + Ammonia (R04125, EC 2.1.2.10). Catalysed by glycine cleavage system T protein (aminomethyltransferase): Dhaf_4039.
3) Dihydrolipoylprotein <=> Lipoylprotein. Dihydrolipoylprotein + NAD+ <=> Lipoylprotein + NADH + H+ (R03815, EC 1.8.1.4). Catalysed by dihydrolipoyl dehydrogenase: Dhaf_4074.
4) From the substrate of step 2: Glycine + Tetrahydrofolate => Ammonia + 5,10-Methylenetetrahydrofolate. Glycine + Tetrahydrofolate + NAD+ <=> 5,10-Methylenetetrahydrofolate + Ammonia + CO2 + NADH + H+ (R01221, EC 1.4.1.27). Catalysed by glycine cleavage system P protein (glycine dehydrogenase) subunit 1: Dhaf_4037; glycine cleavage system P protein (glycine dehydrogenase) subunit 2: Dhaf_4036; dihydrolipoyl dehydrogenase: Dhaf_4074; glycine cleavage system T protein (aminomethyltransferase): Dhaf_4039; glycine cleavage system H protein: Dhaf_4038.

Further reactions
* Enzyme N6-(dihydrolipoyl)lysine <=> Enzyme N6-(lipoyl)lysine. Enzyme N6-(dihydrolipoyl)lysine + NAD+ <=> Enzyme N6-(lipoyl)lysine + NADH + H+ (R07618, EC 1.8.1.4). Catalysed by dihydrolipoyl dehydrogenase: Dhaf_4074.
* (R)-Lipoate => Lipoyl-AMP. ATP + (R)-Lipoate <=> Diphosphate + Lipoyl-AMP (R07770, EC 6.3.1.20). Catalysed by lipoate---protein ligase: Dhaf_2894.
* Octanoic acid => [Lipoyl-carrier protein E2]-N6-octanoyl-L-lysine. ATP + Octanoic acid + Lipoyl-carrier protein E2 <=> [Lipoyl-carrier protein E2]-N6-octanoyl-L-lysine + AMP + Diphosphate (R12429, EC 6.3.1.20). Catalysed by lipoate---protein ligase: Dhaf_2894.
* (R)-Lipoate => Lipoylprotein. ATP + (R)-Lipoate + Glycine cleavage system H <=> Lipoylprotein + AMP + Diphosphate (R12433, EC 6.3.1.20). Catalysed by lipoate---protein ligase: Dhaf_2894.
* Dihydrolipoate => Dihydrolipoyl-AMP. ATP + Dihydrolipoate <=> Dihydrolipoyl-AMP + Diphosphate (R12434). Catalysed by lipoate---protein ligase: Dhaf_2894.
* (R)-Lipoate => Enzyme N6-(lipoyl)lysine. ATP + (R)-Lipoate + Lipoyl-carrier protein E2 <=> Enzyme N6-(lipoyl)lysine + AMP + Diphosphate (R12449, EC 6.3.1.20). Catalysed by lipoate---protein ligase: Dhaf_2894.

Modules complete in this genome
* Glycine cleavage system (M00621)
* Pyruvate oxidation, pyruvate => acetyl-CoA (M00307)
